MapMan bin: Lipid metabolism > glycerolipid biosynthesis > cardiolipin > cardiolipin synthase
Species: Glycine max
Database: MapMan bin assignment (PLAZA 5.0)
Identifier: 5.2.8.1
Parent bin: Lipid metabolism > glycerolipid biosynthesis > cardiolipin

Genes assigned to this bin (1):
- LOC100813678 (cardiolipin synthase (CMP-forming), mitochondrial)
